Pathway: Cationic antimicrobial peptide (CAMP) resistance - Acidithiobacillus ferrivorans
KEGG pathway afi01503
Organism: Acidithiobacillus ferrivorans (Prokaryotes > Bacteria > other Pseudomonadota > Acidithiobacillus)
Derived from the reference map by orthology, which does not show that the pathway is active here.
Class: Human Diseases > Drug resistance: antimicrobial

Cationic antimicrobial peptides (CAMPs) play an important role in host defense against microbial infection and are key components of the innate immune response. These are found among all classes of life ranging from prokaryotes to humans. In addition to the natural peptides, thousands of synthetic variants have been produced. CAMPs weaken the integrity of the bacterial inner and outer membranes and subsequently kill bacterial cells. On the other hand, bacteria have developed a number of mechanisms against CAMPs. These resistance mechanisms include decreased affinity to CAMPs by substitution of anionic cell surface constituents with cationic molecules; biosynthesis and crosslinking of cell envelope components; external trapping mechanisms that bind or neutralize the CAMPs by direct secretion of proteins, or the release of CAMPs binding molecules from the host cell surface; membrane efflux pumps; and production of peptidases.

Interactions and regulation (reference wiring, genes placed by orthology)
- Key: -> activation, -| inhibition, => induced expression, =| repressed expression, --- binding, -+- dissociation, ..> indirect effect, -/- lost interaction, ... state change.
- Acife_0051 [acrA] group (Acife_0051 [acrA], Acife_1416 [acrA], Acife_2128 [acrA], Acife_2139 [acrA], Acife_2418 [acrA]) --- Acife_0050 [acrB] group (Acife_0050 [acrB], Acife_1415 [acrB], Acife_2127 [acrB], Acife_2140 [acrB], Acife_2417 [acrB])
- the complex of Acife_0051 [acrA] group + Acife_0050 [acrB] group --- Acife_0200 [tolC]/Acife_2263 [tolC]/Acife_2419 [tolC]
- Acife_1308 [lpxA] -> KDO2-lipid A

Genes
- Acife_2412: cell wall hydrolase/autolysin [K01448; EC 3.5.1.28]
- Acife_0296: protease Do [K04771; EC 3.4.21.107]
- Acife_1763: protease Do [K04771; EC 3.4.21.107]
- Acife_3044: thiol:disulfide interchange protein, DsbA family [K03673; EC 1.8.4.15]
- Acife_0051: efflux transporter, RND family, MFP subunit [K03585]
- Acife_1416: efflux transporter, RND family, MFP subunit [K03585]
- Acife_2128: efflux transporter, RND family, MFP subunit [K03585]
- Acife_2139: efflux transporter, RND family, MFP subunit [K03585]
- Acife_2418: efflux transporter, RND family, MFP subunit [K03585]
- Acife_0050: acriflavin resistance protein [K18138]
- Acife_1415: acriflavin resistance protein [K18138]
- Acife_2127: acriflavin resistance protein [K18138]
- Acife_2140: acriflavin resistance protein [K18138]
- Acife_2417: acriflavin resistance protein [K18138]
- Acife_0200: outer membrane efflux protein [K12340]
- Acife_2263: type I secretion outer membrane protein, TolC family [K12340]
- Acife_2419: outer membrane efflux protein [K12340]
- Acife_1308: Acyl-(acyl-carrier-protein)--UDP-N-acetylglucosamine O-acyltransferase [K00677; EC 2.3.1.129]
